IP3 and IP4 transport between cytosol and nucleus

Organism: Bos taurus
Source: Reactome R-BTA-1855196; GO: myo-inositol phosphate transport (GO:0033271)

Inferred computationally, by protein orthology, from the curated human pathway; names of forms and residue numbers follow that pathway's proteins.

Part of: Inositol phosphate metabolism

PMID: 12747803, 12027805

Steps (the source gives no order):

Step 1: I(1,4,5)P3 transports from the cytosol to the nucleus
Inputs: IP3 [cytosol]
Outputs: IP3 [nucleoplasm]
Catalyst: Nuclear Pore Complex (NPC) [nuclear envelope], narrow pore channel activity
Where:
  IP3 = 1D-myo-inositol 1,4,5-trisphosphate(6-)
  Nuclear Pore Complex (NPC) = complex of 16 NUP42, 32 NUP50, 8 NUP214, 16 POM121C, 32 Nup93 complex, 16 NUP188, 32 NUP88, 32 Nup62 Complex, 48 RAE1, 8 NUP98-4, 8 AAAS(1-546), 16 Ghost homologue of TPR, 16 NUP210, 16 SEH1L-2, 8 RANBP2, 8 NUP153, 32 NDC1, 32 Nup107-160 complex
  Nup93 complex = complex of NUP93, NUP205, NUP155, NUP35
  Nup62 Complex = complex of NUP58-1, NUP54, NUP62
  Nup107-160 complex = complex of NUP43, NUP107, NUP98-5, SEC13, SEH1L-1, NUP85, NUP133, NUP160, NUP37
PMID: 12747803, 12027805
Follows, from another pathway: PI(4,5)P2 is hydrolysed to I(1,4,5)P3 and DAG by cytosolic PLC[2] at the plasma membrane (in Synthesis of IP3 and IP4 in the cytosol); PI(4,5)P2 is hydrolysed to I(1,4,5)P3 and DAG by tethered PLC[1] at the plasma membrane (in Synthesis of IP3 and IP4 in the cytosol); PL(C)D4:3xCa2+ hydrolse PI(4,5)P2 to I(1,4,5)P3 and DAG at the ER membrane (in Synthesis of IP3 and IP4 in the cytosol); I(1,3,4,5)P4 is dephosphorylated to I(1,4,5)P3 by PTEN in the cytosol (in Synthesis of IP3 and IP4 in the cytosol)
Leads on, in another pathway, to: I(1,4,5)P3 is phosphorylated to I(1,3,4,5)P4 by IPMK in the nucleus (in Synthesis of IPs in the nucleus)

Step 2: I(1,3,4,6)P4 transports from the cytosol to the nucleus
Inputs: I(1,3,4,6)P4 [cytosol]
Outputs: I(1,3,4,6)P4 [nucleoplasm]
Catalyst: Nuclear Pore Complex (NPC) [nuclear envelope], narrow pore channel activity
Where:
  I(1,3,4,6)P4 = myo-inositol 1,3,4,6-tetrakisphosphate(8-)
PMID: 11909533, 12027805
Follows, from another pathway: I(1,3,4)P3 is phosphorylated to I(1,3,4,6)P4 by ITPK1 in the cytosol (in Synthesis of IP3 and IP4 in the cytosol); I(3,4,6)P3 is phosphorylated to I(1,3,4,6)P4 by ITPK1 in the cytosol (in Synthesis of IP3 and IP4 in the cytosol)
Leads on, in another pathway, to: I(1,3,4,6)P4 is phosphorylated to I(1,3,4,5,6)P5 by IPMK in the nucleus (in Synthesis of IPs in the nucleus)

Step 3: I(1,3,4,5)P4 transports from the cytosol to the nucleus
Inputs: I(1,3,4,5)P4 [cytosol]
Outputs: I(1,3,4,5)P4 [nucleoplasm]
Catalyst: Nuclear Pore Complex (NPC) [nuclear envelope], narrow pore channel activity
Where:
  I(1,3,4,5)P4 = 1D-myo-inositol 1,3,4,5-tetrakisphosphate(8-)
PMID: 12747803, 12027805
Follows, from another pathway: I(1,4,5)P3 is phosphorylated to I(1,3,4,5)P4 by ITPKA/B/C in the cytosol (in Synthesis of IP3 and IP4 in the cytosol); I(1,3,4)P3 is phosphorylated to I(1,3,4,5)P4 by ITPK1 in the cytosol (in Synthesis of IP3 and IP4 in the cytosol)
Leads on, in another pathway, to: I(1,3,4,5)P4 is phosphorylated to I(1,3,4,5,6)P5 by IPMK in the nucleus (in Synthesis of IPs in the nucleus)

Participating genes (28): AAAS, NDC1, NUP107, NUP133, NUP153, NUP155, NUP160, NUP188, NUP205, NUP210, NUP214, NUP35, NUP37, NUP42, NUP43, NUP50, NUP54, NUP58, NUP62, NUP85, NUP88, NUP93, NUP98, POM121C, RAE1, RANBP2, SEC13, SEH1L